Proteasomal Pup-dependent pathway in Bifidobacterium choloepi

Class: Protein degradation. Proteins placed by automatic annotation (unreviewed entries).

Other members. Genes: F6S87_01845 (A0A6I5MYN9)
